L-lysine biosynthesis via DAP pathway in Bifidobacterium bombi DSM 19703

Class: Amino-acid biosynthesis. Proteins placed by automatic annotation (unreviewed entries).

Sub-pathway: (S)-tetrahydrodipicolinate from L-aspartate
Step 2 of 4: aspartate-semialdehyde dehydrogenase (EC 1.2.1.11). Genes: asd (BBOMB_1302, A0A086BPM8)
  L-aspartate 4-semialdehyde + phosphate + NADP(+) = 4-phospho-L-aspartate + NADPH + H(+) [RHEA:24284]
Step 3 of 4: 4-hydroxy-tetrahydrodipicolinate synthase (EC 4.3.3.7). Genes: dapA (BBOMB_0692, A0A080N4G6)
  L-aspartate 4-semialdehyde + pyruvate = (2S,4S)-4-hydroxy-2,3,4,5-tetrahydrodipicolinate + H2O + H(+) [RHEA:34171]
Step 4 of 4: 4-hydroxy-tetrahydrodipicolinate reductase (EC 1.17.1.8). Genes: dapB (BBOMB_0693, A0A080N352)
  (S)-2,3,4,5-tetrahydrodipicolinate + NADP(+) + H2O = (2S,4S)-4-hydroxy-2,3,4,5-tetrahydrodipicolinate + NADPH + H(+) [RHEA:35331]
  (S)-2,3,4,5-tetrahydrodipicolinate + NAD(+) + H2O = (2S,4S)-4-hydroxy-2,3,4,5-tetrahydrodipicolinate + NADH + H(+) [RHEA:35323]

Sub-pathway: LL-2,6-diaminopimelate from (S)-tetrahydrodipicolinate (succinylase route)
Step 1 of 3: 2,3,4,5-tetrahydropyridine-2,6-dicarboxylate N-succinyltransferase (EC 2.3.1.117). Genes: dapD (BBOMB_0396, A0A080N461)
  (S)-2,3,4,5-tetrahydrodipicolinate + succinyl-CoA + H2O = (S)-2-succinylamino-6-oxoheptanedioate + CoA [RHEA:17325]

Sub-pathway: DL-2,6-diaminopimelate from LL-2,6-diaminopimelate
Step 1 of 1: diaminopimelate epimerase (EC 5.1.1.7). Genes: BBOMB_0332 (A0A080N242)
  (2S,6S)-2,6-diaminopimelate = meso-2,6-diaminopimelate [RHEA:15393]

Sub-pathway: L-lysine from DL-2,6-diaminopimelate
Step 1 of 1: diaminopimelate decarboxylase (EC 4.1.1.20). Genes: lysA (BBOMB_1381, A0A086BNL2)
  meso-2,6-diaminopimelate + H(+) = L-lysine + CO2 [RHEA:15101]
